Endocytosis - Pantherophis guttatus (corn snake)
KEGG pathway pgut04144
Organism: Pantherophis guttatus (corn snake) (Eukaryotes > Animals > Reptiles > Squamata)
The steps and any description are KEGG's general ones. This genome's genes are matched to them by orthology.
Class: Cellular Processes > Transport and catabolism

## Interactions and regulation (reference wiring, genes placed by orthology)
- Key: -> activation, -| inhibition, => induced expression, =| repressed expression, --- binding, -+- dissociation, ..> indirect effect, -/- lost interaction, ... state change.
- TGFBR1/TGFBR2/117674410 [TGFBR2] phosphorylates SMAD2/SMAD3
- the complex of SH3KBP1 + SH3GL2 group (SH3GL2, SH3GL1, SH3GL3, SH3GLB1, SH3GLB2) + CBL/CBLB --- EGFR group (EGFR, PDGFRA, FGFR2, FGFR3, FGFR4, IGF1R, 132709293 [FGFR3])
- the complex of EPN3/EPN1/EPN2 + EPS15/EPS15L1 --- EGFR group
- the complex of CLTA group (CLTA, CLTB, CLTC, CLTCL1) + AP2A1 group (AP2A1, AP2A2, AP2B1, AP2M1, AP2S1) --- EHD2
- CBL group (CBL, CBLB, NEDD4L, MDM2, TRAF6, RNF41, ITCH, SMURF2, SMURF1, WWP1) ubiquitinates EGFR group
- the complex of LDLRAP1/117667614 [LDLRAP1] + DAB2 --- LDLR
- The complex of GRK7 group (GRK7, GRK2, GRK3, GRK5, GRK6, 132711943 [ADRBK], 117677009 [GRK4_5_6]) + ARRB2 phosphorylates CXCR4/132710219 [CCR5]/117660367 [CXCR2]
- RHOA/117675384 [RHOA] --- IL2RB/IL2RG
- SRC phosphorylates CAV1 group (CAV1, CAV2, 117675508 [CAV2], 117675510 [CAV3])
- 117673246 [EHD3] --- RBSN
- RBSN --- RAB4A; EHD1/117671222 [EHD1]
- RAB4A --- RUFY1/RUFY2
- EHD1/117671222 [EHD1] --- RAB11FIP5 group (RAB11FIP5, RAB11FIP1, RAB11FIP2, 117679673 [RAB11FIP1_2_5])
- RAB11FIP5 group --- RAB11A/RAB11B/117671210 [RAB11A]
- VPS45 --- RBSN
- CHMP5 --- VPS4A/VPS4B
- VPS4A/VPS4B --- VTA1
- CHMP7/132709895 [CHMP7] --- CHMP4B/CHMP4C
- CHMP4B/CHMP4C --- PDCD6IP/117656158 [PDCD6IP]
- CHMP1A/CHMP1B --- the complex of VPS4A/VPS4B + VTA1; CHMP2A/CHMP2B
- HGS --- STAM/STAM2
- MVB12B/MVB12A --- PDCD6IP/117656158 [PDCD6IP]

## Genes
- PIP5K1B (117661466): phosphatidylinositol 4-phosphate 5-kinase type-1 beta isoform X1 [K00889; EC 2.7.1.68]
- PIP5K1C (117668611): phosphatidylinositol 4-phosphate 5-kinase type-1 gamma [K00889; EC 2.7.1.68]
- GRK7 (117678335): rhodopsin kinase GRK7 [K00909; EC 2.7.11.14]
- GRK2 (117667175): beta-adrenergic receptor kinase 1 [K00910; EC 2.7.11.15]
- GRK3 (117672298): beta-adrenergic receptor kinase 2 [K00910; EC 2.7.11.15]
- 132711943: beta-adrenergic receptor kinase 2 [K00910; EC 2.7.11.15]
- PLD2 (117673452): phospholipase D2 [K01115; EC 3.1.4.4]
- PLD1 (117678188): phospholipase D1 [K01115; EC 3.1.4.4]
- DNM1 (117678058): dynamin-1 [K01528; EC 3.6.5.5]
- HRAS (117665176): GTPase HRas [K02833]
- TRAF6 (117665476): TNF receptor-associated factor 6 [K03175; EC 2.3.2.27]
- 117670081: heat shock 70 kDa protein 1-like [K03283]
- 117670082: heat shock 70 kDa protein II-like [K03283]
- HSPA8 (117673232): heat shock cognate 71 kDa protein [K03283]
- 117677630: LOW QUALITY PROTEIN: heat shock cognate 71 kDa protein-like [K03283]
- 132710219: C-C chemokine receptor type 5-like [K04180]
- CXCR4 (117669696): C-X-C chemokine receptor type 4 [K04189]
- PARD3 (117655294): partitioning defective 3 homolog isoform X1 [K04237]
- EGFR (117664986): epidermal growth factor receptor isoform X1 [K04361; EC 2.7.10.1]
- PDGFRA (117662144): platelet-derived growth factor receptor alpha [K04363; EC 2.7.10.1]
- TGFBR2 (117656107): TGF-beta receptor type-2 isoform X1 [K04388; EC 2.7.11.30]
- 117674410: TGF-beta receptor type-2-like [K04388; EC 2.7.11.30]
- CDC42 (117659748): cell division control protein 42 homolog isoform X1 [K04393]
- ARRB2 (117673443): beta-arrestin-2 [K04439]
- SMAD2 (117655967): mothers against decapentaplegic homolog 2 [K04500]
- 117675384: transforming protein RhoA-like [K04513]
- RHOA (117679240): transforming protein RhoA [K04513]
- CLTA (117661674): clathrin light chain A isoform X1 [K04644]
- CLTB (117680239): clathrin light chain B isoform X1 [K04645]
- CLTC (117675685): clathrin heavy chain 1 isoform X1 [K04646]
- CLTCL1 (117676359): clathrin heavy chain 2 isoform X1 [K04646]
- TGFBR1 (117664921): TGF-beta receptor type-1 [K04674; EC 2.7.11.30]
- SMURF2 (117662906): E3 ubiquitin-protein ligase SMURF2 [K04678; EC 2.3.2.26]
- SMURF1 (117676788): E3 ubiquitin-protein ligase SMURF1 isoform X1 [K04678; EC 2.3.2.26]
- ZFYVE9 (117664226): LOW QUALITY PROTEIN: zinc finger FYVE domain-containing protein 9 [K04679]
- ZFYVE16 (117679338): zinc finger FYVE domain-containing protein 16 isoform X1 [K04679]
- STAM (117655206): signal transducing adapter molecule 1 [K04705]
- STAM2 (117670134): signal transducing adapter molecule 2 isoform X1 [K04705]
- CBL (117670258): E3 ubiquitin-protein ligase CBL [K04707; EC 2.3.2.27]
- 117660367: C-X-C chemokine receptor type 2-like [K05050]
- IL2RB (117655570): interleukin 2 receptor beta [K05069]
- IL2RG (117679627): interleukin 2 receptor gamma [K05070]
- IGF1R (117676169): insulin-like growth factor 1 receptor isoform X1 [K05087; EC 2.7.10.1]
- FGFR2 (117676685): fibroblast growth factor receptor 2 isoform X1 [K05093; EC 2.7.10.1]
- FGFR3 (117664767): fibroblast growth factor receptor 3 isoform X1 [K05094; EC 2.7.10.1]
- 132709293: LOW QUALITY PROTEIN: fibroblast growth factor receptor 3-like [K05094; EC 2.7.10.1]
- FGFR4 (117680009): fibroblast growth factor receptor 4 [K05095; EC 2.7.10.1]
- ITCH (117663675): E3 ubiquitin-protein ligase Itchy homolog [K05632; EC 2.3.2.26]
- WWP1 (117668474): NEDD4-like E3 ubiquitin-protein ligase WWP1 isoform X1 [K05633; EC 2.3.2.26]
- SRC (117663550): proto-oncogene tyrosine-protein kinase Src isoform X1 [K05704; EC 2.7.10.2]
- GIT1 (117659756): LOW QUALITY PROTEIN: ARF GTPase-activating protein GIT1 [K05737]
- ARPC5L (117658397): actin-related protein 2/3 complex subunit 5-like protein [K05754]
- ARPC5 (117661114): actin-related protein 2/3 complex subunit 5 [K05754]
- ARPC4 (117673987): actin-related protein 2/3 complex subunit 4 [K05755]
- ARPC3 (117672148): actin-related protein 2/3 complex subunit 3 [K05756]
- ARPC1B (117676785): actin-related protein 2/3 complex subunit 1B [K05757]
- ARPC1A (117676786): actin-related protein 2/3 complex subunit 1A [K05757]
- ARPC2 (117668051): actin-related protein 2/3 complex subunit 2 [K05758]
- PRKCI (117678198): protein kinase C iota type [K06069; EC 2.7.11.13]
- PARD6B (117663556): partitioning defective protein 6 [K06093]
- PARD6G (117672560): partitioning defective protein 6 [K06093]
- CAV1 (117673588): caveolin-1 isoform X1 [K06278]
- TFRC (117660020): transferrin receptor protein 1 [K06503]
- IGF2R (117672078): cation-independent mannose-6-phosphate receptor [K06564]
- MDM2 (117655615): E3 ubiquitin-protein ligase Mdm2 isoform X1 [K06643; EC 2.3.2.27]
- 117656593: H-2 class I histocompatibility antigen, Q9 alpha chain-like [K06751]
- 117656703: H-2 class I histocompatibility antigen, Q9 alpha chain-like [K06751]
- 117656843: major histocompatibility complex class I-related gene protein-like isoform X1 [K06751]
- 117657868: class I histocompatibility antigen, F10 alpha chain-like [K06751]
- 117657947: H-2 class I histocompatibility antigen, Q9 alpha chain-like [K06751]
- 117658764: major histocompatibility complex class I-related gene protein-like [K06751]
- 117658765: zinc-alpha-2-glycoprotein-like isoform X1 [K06751]
- 117659656: major histocompatibility complex class I-related gene protein-like isoform X1 [K06751]
- 117660348: H-2 class I histocompatibility antigen, Q9 alpha chain-like isoform X1 [K06751]
- 117662544: major histocompatibility complex class I-related gene protein-like [K06751]
- 117668133: major histocompatibility complex class I-related gene protein-like [K06751]
- 117668135: major histocompatibility complex class I-related gene protein-like isoform X1 [K06751]
- 117668140: major histocompatibility complex class I-related gene protein-like [K06751]
- 117668277: major histocompatibility complex class I-related gene protein-like [K06751]
- 117668278: class I histocompatibility antigen, F10 alpha chain-like isoform X3 [K06751]
- 117668279: H-2 class I histocompatibility antigen, Q9 alpha chain-like [K06751]
- 117668281: H-2 class I histocompatibility antigen, Q9 alpha chain-like [K06751]
- 117668282: H-2 class I histocompatibility antigen, Q9 alpha chain-like isoform X1 [K06751]
- 117668283: major histocompatibility complex class I-related gene protein-like [K06751]
- 117668284: major histocompatibility complex class I-related gene protein-like isoform X1 [K06751]
- 132710152: H-2 class I histocompatibility antigen, Q9 alpha chain-like [K06751]
- 132710155: class I histocompatibility antigen, F10 alpha chain-like [K06751]
- 132710158: major histocompatibility complex class I-related gene protein-like [K06751]
- 132710159: H-2 class I histocompatibility antigen, Q9 alpha chain-like [K06751]
- 132711688: class I histocompatibility antigen, F10 alpha chain-like [K06751]
- RAB35 (117659636): ras-related protein Rab-35 isoform X1 [K07876]
- 117666786: ras-related protein Rab-35-like isoform X1 [K07876]
- RAB4A (117672002): ras-related protein Rab-4A isoform X1 [K07879]
- RAB5A (117655132): ras-related protein Rab-5A [K07887]
- RAB5B (117662886): ras-related protein Rab-5B [K07888]
- RAB5C (117664590): ras-related protein Rab-5C [K07889]
- RAB31 (117672644): ras-related protein Rab-31 [K07891]
- RAB22A (117674874): ras-related protein Rab-22A isoform X1 [K07891]
- RAB7A (117673843): ras-related protein Rab-7a [K07897; EC 3.6.5.2]
- 117675515: ras-related protein Rab-7a-like isoform X1 [K07897; EC 3.6.5.2]
- RAB8A (117677392): ras-related protein Rab-8A [K07901]
- RAB10 (117667654): ras-related protein Rab-10 [K07903]
- 117671210: ras-related protein Rab-11A-like [K07904]
- RAB11A (117676161): ras-related protein Rab-11A [K07904]
- RAB11B (117656386): ras-related protein Rab-11B [K07905]
- ARF1 (117680084): ADP-ribosylation factor 1 [K07937]
- ARF3 (117662744): ADP-ribosylation factor 3 [K07938]
- ARF4 (117676825): ADP-ribosylation factor 4 [K07939]
- ARF6 (117675043): ADP-ribosylation factor 6 [K07941]
- 117677728: ADP-ribosylation factor 6-like [K07941]
- 117677009: G protein-coupled receptor kinase 5-like [K08291; EC 2.7.11.16]
- GRK5 (117678758): G protein-coupled receptor kinase 5 isoform X1 [K08291; EC 2.7.11.16]
- GRK6 (117679819): G protein-coupled receptor kinase 6 isoform X1 [K08291; EC 2.7.11.16]
- DNAJC6 (117674991): putative tyrosine-protein phosphatase auxilin isoform X1 [K09526]
- CAPZA1 (117660255): LOW QUALITY PROTEIN: F-actin-capping protein subunit alpha-1 [K10364]
- 117669878: F-actin-capping protein subunit alpha-1-like [K10364]
- CAPZA2 (117673592): F-actin-capping protein subunit alpha-2 [K10364]
- CAPZB (117666897): F-actin-capping protein subunit beta [K10365]
- KIF5B (117655051): kinesin-1 heavy chain [K10396; EC 5.6.1.3]
- KIF5A (117666511): kinesin heavy chain isoform X1 [K10396; EC 5.6.1.3]
- KIF5C (117669992): kinesin heavy chain [K10396; EC 5.6.1.3]
- SH3GL2 (117661525): endophilin-A1 isoform X2 [K11247]
- SH3GL1 (117668661): endophilin-A2 isoform X1 [K11247]
- SH3GL3 (117675711): endophilin-A3 [K11247]
- SH3GL1 (132710521): endophilin-A2 isoform X1 [K11247]
- SH3GLB1 (117677155): endophilin-B1 isoform X1 [K11248]
- AP2A1 (117664450): AP-2 complex subunit alpha-1 isoform X1 [K11824]
- AP2A2 (117665206): AP-2 complex subunit alpha-2 isoform X1 [K11824]
- AP2B1 (117667518): AP-2 complex subunit beta isoform X1 [K11825]
- AP2M1 (117660248): AP-2 complex subunit mu [K11826]
- AP2S1 (117677609): AP-2 complex subunit sigma isoform X1 [K11827]
- USP8 (117675724): ubiquitin carboxyl-terminal hydrolase 8 [K11839; EC 3.4.19.12]
- STAMBP (117673362): STAM-binding protein [K11866; EC 3.4.19.12]
- RNF41 (117662758): E3 ubiquitin-protein ligase NRDP1 [K11981; EC 2.3.2.27]
- HGS (117663030): hepatocyte growth factor-regulated tyrosine kinase substrate isoform X1 [K12182]
- TSG101 (117665260): tumor susceptibility gene 101 protein isoform X1 [K12183]
- VPS28 (117666924): vacuolar protein sorting-associated protein 28 homolog [K12184]
- VPS37A (117654648): vacuolar protein sorting-associated protein 37A isoform X1 [K12185]
- VPS37C (117667052): vacuolar protein sorting-associated protein 37C [K12185]
- VPS37D (117667574): vacuolar protein sorting-associated protein 37D isoform X1 [K12185]
- 117672200: vacuolar protein sorting-associated protein 37B [K12185]
- VPS37B (132711929): vacuolar protein sorting-associated protein 37B [K12185]
- MVB12B (117665077): multivesicular body subunit 12B isoform X1 [K12186]
- MVB12A (117666594): multivesicular body subunit 12A [K12186]
- SNF8 (117664542): vacuolar-sorting protein SNF8 isoform X1 [K12188]
- VPS25 (117664838): vacuolar protein-sorting-associated protein 25 [K12189]
- VPS36 (117674297): vacuolar protein-sorting-associated protein 36 isoform X1 [K12190]
- CHMP2A (117669036): charged multivesicular body protein 2a [K12191]
- CHMP2B (117666742): charged multivesicular body protein 2b [K12192]
- CHMP4B (117663681): charged multivesicular body protein 4b [K12194]
- 117660052: charged multivesicular body protein 6-like [K12195]
- CHMP6 (117662992): charged multivesicular body protein 6 [K12195]
- 132709579: charged multivesicular body protein 6-like [K12195]
- VPS4A (117671060): vacuolar protein sorting-associated protein 4A [K12196]
- VPS4B (117674758): vacuolar protein sorting-associated protein 4B [K12196]
- CHMP1A (117671045): charged multivesicular body protein 1a isoform X1 [K12197]
- CHMP1B (117675910): charged multivesicular body protein 1b [K12197]
- CHMP5 (117664909): charged multivesicular body protein 5 isoform X1 [K12198]
- VTA1 (117666323): vacuolar protein sorting-associated protein VTA1 homolog [K12199]
- 117656158: programmed cell death 6-interacting protein isoform X2 [K12200]
- PDCD6IP (132710261): programmed cell death 6-interacting protein isoform X1 [K12200]
- EHD2 (117677702): EH domain-containing protein 2 [K12469]
- SH3KBP1 (117675453): SH3 domain-containing kinase-binding protein 1 isoform X1 [K12470]
- EPN3 (117663079): epsin-3 isoform X1 [K12471]
- EPN1 (117666726): epsin-1 isoform X1 [K12471]
- EPN2 (117679505): epsin-2 isoform X1 [K12471]
- EPS15 (117664219): epidermal growth factor receptor substrate 15 isoform X1 [K12472]
- EPS15L1 (117677396): epidermal growth factor receptor substrate 15-like 1 isoform X1 [K12472]
- LDLR (117677541): low-density lipoprotein receptor isoform X1 [K12473]
- LDLRAP1 (117663379): low density lipoprotein receptor adapter protein 1 isoform X1 [K12474]
- 117667614: low density lipoprotein receptor adapter protein 1-like isoform X1 [K12474]
- DAB2 (117679141): disabled homolog 2 isoform X1 [K12475]
- 117673246: EH domain-containing protein 3 [K12476]
- EHD4 (117665648): EH domain-containing protein 4 [K12477]
- EEA1 (117655618): LOW QUALITY PROTEIN: early endosome antigen 1 [K12478]
- VPS45 (117670072): vacuolar protein sorting-associated protein 45 isoform X1 [K12479]
- RABEP1 (117667491): rab GTPase-binding effector protein 1 [K12480]
- RBSN (117673895): rabenosyn-5 [K12481]
- RUFY1 (117655424): RUN and FYVE domain-containing protein 1 isoform X1 [K12482]
- RUFY2 (117678006): RUN and FYVE domain-containing protein 2 isoform X1 [K12482]
- 117671222: EH domain-containing protein 1 [K12483]
- EHD1 (132711922): EH domain-containing protein 1-like [K12483]
- RAB11FIP5 (117670685): rab11 family-interacting protein 5 [K12484]
- RAB11FIP1 (117677016): rab11 family-interacting protein 1 isoform X1 [K12484]
- RAB11FIP2 (117678747): rab11 family-interacting protein 2 isoform X1 [K12484]
- 117679673: rab11 family-interacting protein 2-like [K12484]
- RAB11FIP4 (117662835): rab11 family-interacting protein 4 isoform X1 [K12485]
- RAB11FIP3 (117673136): rab11 family-interacting protein 3 isoform X1 [K12485]
- SMAP2 (117663306): stromal membrane-associated protein 2 isoform X1 [K12486]
- SMAP1 (117674042): LOW QUALITY PROTEIN: stromal membrane-associated protein 1 [K12486]
- GIT2 (117672284): ARF GTPase-activating protein GIT2 isoform X1 [K12487]
- 132708920: LOW QUALITY PROTEIN: ARF GTPase-activating protein GIT2-like [K12487]
- ASAP3 (117663530): arf-GAP with SH3 domain, ANK repeat and PH domain-containing protein 3 isoform X1 [K12488]
- 117664375: arf-GAP with SH3 domain, ANK repeat and PH domain-containing protein 2-like isoform X1 [K12488]
- ASAP1 (117668418): arf-GAP with SH3 domain, ANK repeat and PH domain-containing protein 1 isoform X1 [K12488]
- ASAP2 (117674210): arf-GAP with SH3 domain, ANK repeat and PH domain-containing protein 2 isoform X1 [K12488]
- ACAP1 (117658077): arf-GAP with coiled-coil, ANK repeat and PH domain-containing protein 1 [K12489]
- ACAP2 (117669840): arf-GAP with coiled-coil, ANK repeat and PH domain-containing protein 2 isoform X1 [K12489]
- AGAP3 (117669210): arf-GAP with GTPase, ANK repeat and PH domain-containing protein 3 isoform X1 [K12491]
- ARFGAP1 (117679408): ADP-ribosylation factor GTPase-activating protein 1 isoform X1 [K12492]
- ARFGAP2 (117665525): ADP-ribosylation factor GTPase-activating protein 2 isoform X1 [K12493]
- ARFGAP3 (117679812): ADP-ribosylation factor GTPase-activating protein 3 isoform X1 [K12493]
- PSD3 (117661630): PH and SEC7 domain-containing protein 3 isoform X1 [K12494]
- PSD2 (117662329): PH and SEC7 domain-containing protein 2 [K12494]
- PSD (117670051): PH and SEC7 domain-containing protein 1 [K12494]
- 117673374: LOW QUALITY PROTEIN: PH and SEC7 domain-containing protein 4-like [K12494]
- IQSEC3 (117655635): IQ motif and SEC7 domain-containing protein 3 isoform X1 [K12495]
- IQSEC2 (117675538): IQ motif and SEC7 domain-containing protein 2 isoform X1 [K12495]
- IQSEC1 (117677515): IQ motif and SEC7 domain-containing protein 1 isoform X1 [K12495]
- AMPH (117663253): amphiphysin isoform X1 [K12562]
- BIN1 (117668280): myc box-dependent-interacting protein 1 isoform X1 [K12562]
- CAV2 (117673586): caveolin-2 [K12958]
- 117675508: caveolin-2-like [K12958]
- 117675510: caveolin-3-like [K12959]
- NEDD4L (117680023): E3 ubiquitin-protein ligase NEDD4-like isoform X1 [K13305; EC 2.3.2.26]
- 117676433: folate receptor alpha-like [K13649]
- PIP5KL1 (117678036): phosphatidylinositol 4-phosphate 5-kinase-like protein 1 isoform X1 [K13712; EC 2.7.1.68]
- CHMP7 (117676974): charged multivesicular body protein 7 isoform X1 [K15053]
- 132709895: charged multivesicular body protein 7-like isoform X1 [K15053]
- ACTR2 (117674448): actin-related protein 2 [K17260]
- AGAP2 (117662674): arf-GAP with GTPase, ANK repeat and PH domain-containing protein 2 isoform X1 [K17848]
- SNX2 (117661306): sorting nexin-2 [K17917]
- SNX1 (117674536): sorting nexin-1 [K17917]
- SNX3 (117660829): sorting nexin-3 [K17918]
- SNX12 (117679633): sorting nexin-12 [K17918]
- SNX4 (117669072): sorting nexin-4 [K17919]
- 117665773: sorting nexin-6 isoform X1 [K17920]
- SNX6 (132708891): sorting nexin-6 [K17920]
- ARAP1 (117676430): arf-GAP with Rho-GAP domain, ANK repeat and PH domain-containing protein 1 isoform X1 [K18439]
- ARAP2 (117680048): LOW QUALITY PROTEIN: arf-GAP with Rho-GAP domain, ANK repeat and PH domain-containing protein 2 [K18440]
- CYTH4 (117655504): cytohesin-4 [K18441]
- CYTH1 (117663019): cytohesin-1 isoform X1 [K18441]
- CYTH2 (117666662): cytohesin-2 isoform X1 [K18441]
- CYTH3 (117678103): cytohesin-3 [K18441]
- ARFGEF2 (117663580): brefeldin A-inhibited guanine nucleotide-exchange protein 2 isoform X1 [K18442]
- ARFGEF1 (117672867): brefeldin A-inhibited guanine nucleotide-exchange protein 1 isoform X3 [K18442]
- GBF1 (117676084): Golgi-specific brefeldin A-resistance guanine nucleotide exchange factor 1 isoform X1 [K18443]
- WASHC1 (117655341): WASH complex subunit 1 [K18461]
- 117665675: LOW QUALITY PROTEIN: WASH complex subunit 2-like [K18462]
- WASHC3 (117655351): WASH complex subunit 3 isoform X1 [K18463]
- WASHC5 (117668410): WASH complex subunit 5 [K18464]
- WASHC4 (117655754): WASH complex subunit 4 [K18465]
- VPS26A (117677996): vacuolar protein sorting-associated protein 26A [K18466]
- 117658115: vacuolar protein sorting-associated protein 29-like [K18467]
- VPS29 (117672235): vacuolar protein sorting-associated protein 29 isoform X1 [K18467]
- VPS35 (117670914): vacuolar protein sorting-associated protein 35 isoform X1 [K18468]
- ACTR3B (117654824): actin-related protein 3B isoform X1 [K18584]
- ACTR3 (117669386): actin-related protein 3 [K18584]
- PRKCZ (117675831): protein kinase C zeta type isoform X1 [K18952; EC 2.7.11.13]
- SPART (117662078): spartin [K19366]
- SPG21 (117669931): maspardin [K19367]
- ZFYVE27 (117678592): protrudin [K19368]
- WIPF3 (117655015): WAS\/WASL-interacting protein family member 3 isoform X1 [K19475]
- WIPF2 (117664646): WAS\/WASL-interacting protein family member 2 [K19475]
- WIPF1 (117671678): WAS\/WASL-interacting protein family member 1 [K19475]
- IST1 (117671082): vacuolar protein sorting-associated protein IST1 [K19476]
- SH3GLB2 (117676578): endophilin-B2 isoform X1 [K21269]
- CBLB (117663011): E3 ubiquitin-protein ligase CBL-B isoform X1 [K22517; EC 2.3.2.27]
- DNM2 (117677558): dynamin-2 isoform X1 [K23484; EC 3.6.5.5]
- SMAD3 (117676182): mothers against decapentaplegic homolog 3 [K23605]
- WASL (117673624): actin nucleation-promoting factor WASL isoform X1 [K23612]
- CHMP4C (117668460): charged multivesicular body protein 4c [K24782]
